Organism: Mus musculus (translated from human by orthology)
Evidence: text mining, prediction, high-throughput screens or automatic expansion of pathway diagrams; not curated as such by hand

Text-mined or predicted regulation:
Transcription factors without a cited paper, each regulates transcription of [this gene product]: Ctcf, Egr1, Fos, Stat1, Tfap2c [PAZAR, DoRothEA confidence D]; Foxj2, Klf5, Smad4, Zfp273, Zfp457, Zfp58, Zfp595, Zfp708, Zfp738, Zfp85, Znf728 [ReMap, DoRothEA confidence D]; Zkscan1 [HOCOMOCO, ReMap, DoRothEA confidence C]

Target: Gas2l1
Identifier: Q8JZP9
Protein name: GAS2-like protein 1